Organism: Olea europaea
Source: MapMan bin assignment (PLAZA 5.0)

Genes assigned to this bin (1):
- Oeu060662.1

MapMan bin: RNA processing > pre-mRNA splicing > U12-type-intron-specific minor spliceosome > U11/U12 small nuclear ribonucleoprotein particle (snRNP) > protein factor (U11/U12-20K)
Identifier: 16.2.4.2.1
Parent bin: RNA processing > pre-mRNA splicing > U12-type-intron-specific minor spliceosome > U11/U12 small nuclear ribonucleoprotein particle (snRNP)
